GMP biosynthesis in Pseudomonas poae

Class: Purine metabolism. Proteins placed by automatic annotation (unreviewed entries).

Sub-pathway: GMP from XMP (L-Gln route)
Step 1 of 1: GMP synthase (glutamine-hydrolyzing) (EC 6.3.5.2). Genes: guaA (CQZ99_02940, A0A2S9EXP2)
  XMP + L-glutamine + ATP + H2O = GMP + L-glutamate + AMP + diphosphate + 2 H(+) [RHEA:11680]
